Organism: Nocardioides turkmenicus. Proteins placed by automatic annotation (unreviewed entries).

Sub-pathway: L-homoserine from L-aspartate
Step 1 of 3: aspartate kinase (EC 2.7.2.4). Genes: G5C66_20705 (A0A6M1R4X3)
  L-aspartate + ATP = 4-phospho-L-aspartate + ADP [RHEA:23776]
Step 2 of 3: aspartate-semialdehyde dehydrogenase (EC 1.2.1.11). Genes: asd (G5C66_20700, A0A6M1QYR7)
  L-aspartate 4-semialdehyde + phosphate + NADP(+) = 4-phospho-L-aspartate + NADPH + H(+) [RHEA:24284]
Step 3 of 3: homoserine dehydrogenase (EC 1.1.1.3). Genes: G5C66_05015 (A0A6M1R717)
  L-homoserine + NAD(+) = L-aspartate 4-semialdehyde + NADH + H(+) [RHEA:15757]
  L-homoserine + NADP(+) = L-aspartate 4-semialdehyde + NADPH + H(+) [RHEA:15761]

Sub-pathway: L-methionine from L-homocysteine (MetH route)
Step 1 of 1: methionine synthase (EC 2.1.1.13). Genes: metH (G5C66_17535, A0A6M1R4E3)
  (6S)-5-methyl-5,6,7,8-tetrahydrofolate + L-homocysteine = (6S)-5,6,7,8-tetrahydrofolate + L-methionine [RHEA:11172]

Pathway: L-methionine biosynthesis via de novo pathway (amino-acid biosynthesis) in Nocardioides turkmenicus.
